One subsystem of 9838 (GEMsforTrophicLevels), a genome-scale metabolic model of Camelus dromedarius: 17 reactions and 30 genes.

1. HMR_3933, EC 1.1.1.284
   formylglutathione + H+ + NADH ⇌ hydroxymethylglutathione + NAD+  (cytosol)
   Genes: ADH5
   Evidence: PMID 18288723

2. HMR_3937, EC 3.1.2.12
   formylglutathione + H2O → formate + GSH + H+  (cytosol)
   Genes: ESD
   Evidence: PMID 18288723

3. HMR_4116, EC 1.11.1.9, 1.11.1.15
   2 GSH + H2O2 → GSSG + 2 H2O  (cytosol)
   Genes: GPX2 or GPX3 or ENSCDRG00005005290 or GPX6 or LOC105084547 or GPX7 or GPX8 or ENSCDRG00005012867 or PRDX6 or GPX4 or PRDX3 or PRDX1 or ENSCDRG00005021367 or PRDX2
   Evidence: PMID 12427732, 2229017, 25178, 28781, 4209402, 6882790, 7437054

4. HMR_3868, EC 1.8.1.7
   GSSG + H+ + NADH → 2 GSH + NAD+  (cytosol)
   Genes: GSR
   Evidence: PMID 10781871, 12821209, 237878, 31912, 4380255, 8981046, 9621574

5. HMR_4175, EC 2.3.2.2, 3.4.11.4
   GSH + H2O → cys-gly + glutamate  (cytosol)
   Genes: GGT6 or GGT7 or GGT5 or GGT1
   Evidence: PMID 1968061, 3511062

6. HMR_4328, EC 3.4.11.1, 3.4.11.2
   cys-gly + H2O → cysteine + glycine  (cytosol)
   Genes: NPEPPS or LAP3 or ANPEP
   Evidence: PMID 16189153, 9751082

7. HMR_4324, EC 6.3.2.2
   ATP + cysteine + glutamate → ADP + gamma-glutamyl-cysteine + H+ + Pi  (cytosol)
   Genes: GCLM and GCLC
   Evidence: PMID 10218110, 10978506

8. HMR_4326, EC 6.3.2.3
   ATP + gamma-glutamyl-cysteine + glycine → ADP + GSH + H+ + Pi  (cytosol)
   Genes: GSS
   Evidence: PMID 10978506, 11080313, 2888673

9. HMR_8769, EC 2.3.2.2
   alanine [cytosol] + GSH [cytosol] → (5-L-glutamyl)-L-amino acid [extracellular] + cys-gly [extracellular]
   Genes: GGT6 or GGT7 or GGT5 or GGT1

10. HMR_8770, EC 2.3.2.4
   (5-L-glutamyl)-L-amino acid [extracellular] → 5-oxoproline [cytosol] + alanine [cytosol]
   Genes: GGCT or ENSCDRG00005018464

11. HMR_3889, EC 3.5.2.9
   5-oxoproline + ATP + 2 H2O → ADP + glutamate + H+ + Pi  (cytosol)
   Genes: OPLAH
   Evidence: PMID 10078874, 9516961

12. HMR_4329, EC 3.4.11.1, 3.4.11.2
   cys-gly + H2O → cysteine + glycine  (extracellular)
   Genes: NPEPPS or LAP3 or ANPEP
   Evidence: PMID 16189153, 9751082

13. HMR_4708, EC 2.3.2.4
   gamma-glutamyl-cysteine → 5-oxoproline + cysteine  (cytosol)
   Genes: GGCT or ENSCDRG00005018464
   Evidence: PMID 6137189

14. HMR_4120, EC 1.11.1.9, 1.11.1.15
   2 GSH + H2O2 → GSSG + 2 H2O  (extracellular)
   Genes: GPX2 or GPX3 or ENSCDRG00005005290 or GPX6 or LOC105084547 or GPX7 or GPX8 or ENSCDRG00005012867 or PRDX6 or GPX4 or PRDX3 or PRDX1 or ENSCDRG00005021367 or PRDX2
   Evidence: PMID 12427732, 2229017, 25178, 28781, 4209402, 6882790, 7437054

15. HMR_4176, EC 2.3.2.2, 3.4.11.4
   GSH + H2O → cys-gly + glutamate  (extracellular)
   Genes: GGT6 or GGT7 or GGT5 or GGT1
   Evidence: PMID 1968061, 3511062

16. HMR_3869, EC 1.8.1.7
   GSSG + H+ + NADH → 2 GSH + NAD+  (mitochondria)
   Genes: GSR
   Evidence: PMID 10781871, 12821209, 237878, 31912, 4380255, 8981046, 9621574

17. HMR_4121, EC 1.11.1.9, 1.11.1.15
   2 GSH + H2O2 → GSSG + 2 H2O  (mitochondria)
   Genes: GPX2 or GPX3 or ENSCDRG00005005290 or GPX6 or LOC105084547 or GPX7 or GPX8 or ENSCDRG00005012867 or PRDX6 or GPX4 or PRDX3 or PRDX1 or ENSCDRG00005021367 or PRDX2
   Evidence: PMID 12427732, 2229017, 25178, 28781, 4209402, 6882790, 7437054

Subsystem: Glutathione metabolism